One subsystem of EMBL GEMs Streptomyces venezuelae ATCC 15439, a genome-scale metabolic model of Streptomyces venezuelae ATCC 15439: 10 reactions and 16 genes.
The model file names no subsystems; reactions are grouped by the subsystem or pathway that their identifiers have in BiGG, VMH, KEGG or MetaCyc, so a group may be only a fragment of its pathway.

1. D-serine dehydrogenase
   NADP+ + D-Serine ⇌ 2-Aminomalonate semialdehyde + H+ + NADPH  (cytosol)
   Genes: WP_057950471.1

2. L-serine dehydrogenase, EC 1.1.1.276
   NADP+ + L-Serine ⇌ 2-Aminomalonate semialdehyde + H+ + NADPH  (cytosol)
   Genes: WP_055640375.1 or WP_057950471.1

3. Glycerate kinase, EC 2.7.1.31
   ATP + (R)-Glycerate → D-Glycerate 2-phosphate + ADP + H+  (cytosol)
   Genes: WP_079037348.1

4. Phosphoglycerate dehydrogenase, EC 1.1.1.95
   3-Phospho-D-glycerate + NAD+ → 3-Phosphohydroxypyruvate + H+ + NADH  (cytosol)
   Genes: WP_055641190.1 or WP_055642580.1

5. Phosphoserine transaminase, EC 2.6.1.52
   3-Phosphohydroxypyruvate + L-Glutamate → 2-Oxoglutarate + O-Phospho-L-serine  (cytosol)
   Genes: WP_055642027.1

6. Phosphoserine phosphatase (L-serine), EC 3.1.3.3
   H2O + O-Phospho-L-serine → Phosphate + L-Serine  (cytosol)
   Genes: WP_055642831.1 or WP_055644280.1 or WP_079037770.1

7. Glycine hydroxymethyltransferase, reversible, EC 2.1.2.1
   L-Serine + 5,6,7,8-Tetrahydrofolate ⇌ Glycine + H2O + 5,10-Methylenetetrahydrofolate  (cytosol)
   Genes: WP_055641226.1 or WP_055641318.1

8. Glycine C-acetyltransferase, EC 2.3.1.37
   Acetyl-CoA + Glycine ⇌ L-2-Amino-3-oxobutanoate + CoA  (cytosol)
   Genes: WP_055645150.1

9. L-serine deaminase, EC 4.3.1.19
   L-Serine → Ammonium + Pyruvate  (cytosol)
   Genes: WP_055641227.1 or WP_055641620.1 or WP_055644843.1

10. L-threonine dehydrogenase, EC 1.1.1.103
   NAD+ + L-Threonine → L-2-Amino-3-oxobutanoate + H+ + NADH  (cytosol)
   Genes: WP_055645149.1

Subsystem: Glycine and Serine Metabolism